A KEGG organism pathway
Organism: Streptococcus lingualis (Prokaryotes > Bacteria > Bacilli > Streptococcus)
Genes are placed on KEGG's reference pathway by orthology. The organism may not use every step.
Only part of this genome's gene assignments is listed here.

Reactions
- trans-3-Chloro-2-propene-1-ol => trans-3-Chloroallyl aldehyde. trans-3-Chloro-2-propene-1-ol + NAD+ <=> trans-3-Chloroallyl aldehyde + NADH + H+ (R05233, EC 1.1.1.1). Catalysed by acetaldehyde dehydrogenase / alcohol dehydrogenase: adhE (SM123_00450); alcohol dehydrogenase, propanol-preferring: adhP (SM123_08570).
- cis-3-Chloro-2-propene-1-ol => cis-3-Chloroallyl aldehyde. cis-3-Chloro-2-propene-1-ol + NAD+ <=> cis-3-Chloroallyl aldehyde + NADH + H+ (R05234, EC 1.1.1.1). Catalysed by acetaldehyde dehydrogenase / alcohol dehydrogenase: adhE; alcohol dehydrogenase, propanol-preferring: adhP.

This pathway is Chloroalkane and chloroalkene degradation - Streptococcus lingualis.
KEGG pathway slin00625
Class: Metabolism > Xenobiotics biodegradation and metabolism
